L-methionine biosynthesis via salvage pathway in Oceanobacillus arenosus

Class: Amino-acid biosynthesis. Proteins placed by automatic annotation (unreviewed entries).

Sub-pathway: S-methyl-5-thio-alpha-D-ribose 1-phosphate from S-methyl-5'-thioadenosine (hydrolase route)
Step 1 of 2: adenosylhomocysteine nucleosidase (EC 3.2.2.9); methylthioadenosine nucleosidase (EC 3.2.2.16). Genes: mtnN (CWR48_09480, A0A3D8PWJ6)
  S-methyl-5'-thioadenosine + H2O = 5-(methylsulfanyl)-D-ribose + adenine [RHEA:13617]
  5'-deoxyadenosine + H2O = 5-deoxy-D-ribose + adenine [RHEA:29859]
  S-adenosyl-L-homocysteine + H2O = S-(5-deoxy-D-ribos-5-yl)-L-homocysteine + adenine [RHEA:17805]
